One subsystem of Gut microbiome atlas model msp_0447, a genome-scale metabolic model of Firmicutes bacterium CAG:272 (metagenomic species pangenome msp_0447): 8 reactions.
The model file names no subsystems; reactions are grouped by the subsystem or pathway that their identifiers have in BiGG, VMH, KEGG or MetaCyc, so a group may be only a fragment of its pathway.

1. butyraldehyde:NAD+ oxidoreductase (CoA-acetylating), EC 1.2.1.10, 1.2.1.57
   NAD + CoA + Butanal → NADH + H+ + Butyryl-CoA  (cytosol)

2. 4-Hydroxybutanoate:NAD+ oxidoreductase, EC 1.1.1.61
   NADH + H+ + 4-Oxobutanoate → NAD + 4-Hydroxybutanoate  (cytosol)

3. acetyl-CoA: 4-hydroxybutanoate CoA transferase, EC 2.8.3.-
   Acetyl-CoA + 4-Hydroxybutanoate ⇌ Acetate + 4-Hydroxybutyryl-CoA  (cytosol)

4. 4-hydroxybutyryl-CoA dehydratase, EC 4.2.1.120
   4-Hydroxybutyryl-CoA ⇌ H2O + 3-Butenoyl-CoA  (cytosol)

5. Vinylacetyl-CoA delta3-delta2-isomerase, EC 5.3.3.3
   3-Butenoyl-CoA ⇌ Crotonyl-CoA  (cytosol)

6. Acetoin:NAD+ oxidoreductase, EC 1.1.1.5, 1.1.1.4
   NADH + H+ + DTYL → NAD + ACTN  (cytosol)

7. (S,S)-Butane-2,3-diol:NAD+ oxidoreductase, EC 1.1.1.76
   NADH + H+ + ACTN → NAD + (S,S)-2,3-Butanediol  (cytosol)

8. 3-Butyn-1-al:NAD+ oxidoreductase, EC 1.2.1.3
   H2O + NAD + 3-Butyn-1-al → NADH + 2 H+ + 3-Butynoate  (cytosol)

Subsystem: Butanoate metabolism